A KEGG organism pathway
Organism: Brachyspira pilosicoli WesB (Prokaryotes > Bacteria > Spirochaetota > Brachyspira)
The steps and any description are KEGG's general ones. This genome's genes are matched to them by orthology.

Genes:
* WESB_0510: phosphopyruvate hydratase [K01689; EC 4.2.1.11]
* pnp (WESB_0457): polynucleotide phosphorylase/polyadenylase [K00962; EC 2.7.7.8]
* vacB1 (WESB_2302): exoribonuclease R [K12573; EC 3.1.13.1]
* vacB (WESB_2176): ribonuclease R [K12573; EC 3.1.13.1]
* rho (WESB_2327): transcription termination factor Rho [K03628]
* WESB_1688: metal-dependent phosphohydrolase [K18682; EC 3.1.-.-]
* WESB_0982: metallo-beta-lactamase family protein [K12574; EC 3.1.-.-]
* pfkA (WESB_2220): 6-phosphofructokinase [K00850; EC 2.7.1.11]
* dnaK (WESB_1895): molecular chaperone DnaK [K04043]
* groEL (WESB_1691): chaperonin GroEL [K04077; EC 5.6.1.7]

This pathway is RNA degradation - Brachyspira pilosicoli WesB.
KEGG pathway bpw03018
Class: Genetic Information Processing > Folding, sorting and degradation
